Protein biosynthesis > organelle machinery > translation elongation > elongation factor (EF-Ts)
Secale cereale, MapMan bin assignment (PLAZA 5.0)

Identifier: 17.7.4.2
Parent bin: Protein biosynthesis > organelle machinery > translation elongation

Genes assigned to this bin (2):
- GWHGASIY039804
- GWHGASIY039802
